# PTPRT
Organism: Homo sapiens
Evidence: text mining, prediction, high-throughput screens or automatic expansion of pathway diagrams; not curated as such by hand
Identifier: O14522
Protein name: Receptor-type tyrosine-protein phosphatase T

Text-mined or predicted regulation:
- Transcription factors without a cited paper, each regulates transcription of PTPRT: AHR, ARNT, CLOCK, HIF1A, NCOA3, NFKB2, NME2, PAX8, RELB, SIX2, SOX11, XBP1 [ReMap, DoRothEA confidence D]; ASCL1 [HOCOMOCO, ReMap, DoRothEA confidence C]; CEBPA, CTCF, E2F1, EGR1, ESR1, FOXA1, GATA2, GATA3, HNF4A, PRDM14, RUNX1, STAT1, TFAP2C, TP53, ZNF263 [PAZAR, DoRothEA confidence D]; SOX2 [JASPAR, PAZAR, DoRothEA confidence C]